A KEGG organism pathway
Organism: Nannocystis punicea (Prokaryotes > Bacteria > Myxococcota > Nannocystis)
Derived from the reference map by orthology, which does not show that the pathway is active here.

Reaction sequence 1:
1) D-Fructose 6-phosphate => D-Glucosamine 6-phosphate. L-Glutamine + D-Fructose 6-phosphate <=> L-Glutamate + D-Glucosamine 6-phosphate (R00768, EC 2.6.1.16). Catalysed by glutamine---fructose-6-phosphate transaminase (isomerizing): glmS (O0S08_28500).
2) D-Glucosamine 6-phosphate <=> alpha-D-Glucosamine 1-phosphate. alpha-D-Glucosamine 1-phosphate <=> D-Glucosamine 6-phosphate (R02060, EC 5.4.2.10). Catalysed by phosphoglucosamine mutase: glmM (O0S08_16075).
3) alpha-D-Glucosamine 1-phosphate => N-Acetyl-alpha-D-glucosamine 1-phosphate. Acetyl-CoA + alpha-D-Glucosamine 1-phosphate <=> CoA + N-Acetyl-alpha-D-glucosamine 1-phosphate (R05332, EC 2.3.1.157). Catalysed by bifunctional UDP-N-acetylglucosamine pyrophosphorylase / glucosamine-1-phosphate N-acetyltransferase: O0S08_25255.
4) N-Acetyl-alpha-D-glucosamine 1-phosphate => UDP-N-acetyl-alpha-D-glucosamine. UTP + N-Acetyl-alpha-D-glucosamine 1-phosphate <=> Diphosphate + UDP-N-acetyl-alpha-D-glucosamine (R00416, EC 2.7.7.23). Catalysed by bifunctional UDP-N-acetylglucosamine pyrophosphorylase / glucosamine-1-phosphate N-acetyltransferase: O0S08_25255.
5) UDP-N-acetyl-alpha-D-glucosamine => UDP-N-acetyl-3-(1-carboxyvinyl)-D-glucosamine. Phosphoenolpyruvate + UDP-N-acetyl-alpha-D-glucosamine <=> UDP-N-acetyl-3-(1-carboxyvinyl)-D-glucosamine + Orthophosphate (R00660, EC 2.5.1.7). Catalysed by UDP-N-acetylglucosamine 1-carboxyvinyltransferase: murA (O0S08_00715).
6) UDP-N-acetyl-3-(1-carboxyvinyl)-D-glucosamine => UDP-N-acetylmuramate. UDP-N-acetylmuramate + NAD+ <=> UDP-N-acetyl-3-(1-carboxyvinyl)-D-glucosamine + NADH + H+ (R03191, EC 1.3.1.98). Catalysed by UDP-N-acetylmuramate dehydrogenase: murB (O0S08_04295). Alternatively: UDP-N-acetylmuramate + NADP+ <=> UDP-N-acetyl-3-(1-carboxyvinyl)-D-glucosamine + NADPH + H+ (R03192, EC 1.3.1.98). Catalysed by UDP-N-acetylmuramate dehydrogenase: murB.

Reaction sequence 2:
1) alpha-D-Galactose => alpha-D-Galactose 1-phosphate. ATP + alpha-D-Galactose <=> ADP + alpha-D-Galactose 1-phosphate (R01092, EC 2.7.1.6). Catalysed by galactokinase: galK (O0S08_31455).
2) alpha-D-Galactose 1-phosphate <=> UDP-alpha-D-galactose. UDP-glucose + alpha-D-Galactose 1-phosphate <=> D-Glucose 1-phosphate + UDP-alpha-D-galactose (R00955, EC 2.7.7.12). Catalysed by UDPglucose--hexose-1-phosphate uridylyltransferase: galT (O0S08_31450).

Reaction sequence 3:
1) UDP-glucose <=> UDP-alpha-D-galactose (R00291, EC 5.1.3.2). Catalysed by UDP-glucose 4-epimerase: O0S08_15915, O0S08_27120, galE (O0S08_31475).
2) UDP-alpha-D-galactose <=> UDP-alpha-D-galactofuranose (R00505, EC 5.4.99.9). Catalysed by UDP-galactopyranose mutase: glf (O0S08_31465).

Further reactions:
- alpha-D-Glucose => alpha-D-Glucose 6-phosphate. ATP + alpha-D-Glucose <=> ADP + alpha-D-Glucose 6-phosphate (R01786, EC 2.7.1.2). Catalysed by glucokinase: O0S08_22855.
- UDP-glucose => UDP-glucuronate. UDP-glucose + H2O + 2 NAD+ <=> UDP-glucuronate + 2 NADH + 2 H+ (R00286, EC 1.1.1.22). Catalysed by UDPglucose 6-dehydrogenase: O0S08_11780.
- UDP-N-acetyl-alpha-D-glucosamine <=> UDP-N-acetyl-D-mannosamine (R00420, EC 5.1.3.14). Catalysed by UDP-N-acetylglucosamine 2-epimerase (non-hydrolysing): wecB (O0S08_50785).
- Chitin => N-Acetyl-D-glucosamine. Chitin + H2O <=> N-Acetyl-D-glucosamine + Chitin (R01206, EC 3.2.1.14). Catalysed by chitinase: O0S08_25520.
- Chitin => Chitobiose. Chitin + H2O <=> Chitobiose + Chitin (R02334, EC 3.2.1.14). Catalysed by chitinase: O0S08_25520.
- Chitobiose => N-Acetyl-D-glucosamine. Chitobiose + H2O <=> 2 N-Acetyl-D-glucosamine (R00022, EC 3.2.1.52). Catalysed by beta-N-acetylhexosaminidase: nagZ (O0S08_08070).
- alpha-D-Glucose 6-phosphate <=> beta-D-Fructose 6-phosphate (R02740, EC 5.3.1.9). Catalysed by glucose-6-phosphate isomerase: O0S08_18800.
- alpha-D-Glucose 6-phosphate <=> D-Fructose 6-phosphate (R13199, EC 5.3.1.9). Catalysed by glucose-6-phosphate isomerase: O0S08_18800.
- D-Glucose 1-phosphate <=> ADP-glucose. ATP + D-Glucose 1-phosphate <=> Diphosphate + ADP-glucose (R00948, EC 2.7.7.27). Catalysed by glucose-1-phosphate adenylyltransferase: glgC (O0S08_42015).
- D-Glucose 1-phosphate <=> CDP-glucose. CTP + D-Glucose 1-phosphate <=> Diphosphate + CDP-glucose (R00956, EC 2.7.7.33). Catalysed by glucose-1-phosphate cytidylyltransferase: rfbF (O0S08_38530).
- UDP-L-arabinose <=> UDP-L-arabinofuranose (R09009, EC 5.4.99.9). Catalysed by UDP-galactopyranose mutase: glf.

Other genes on the map:
- wecC (O0S08_50780): UDP-N-acetyl-D-mannosamine dehydrogenase [K02472; EC 1.1.1.336]

This pathway is Amino sugar and nucleotide sugar metabolism - Nannocystis punicea.
KEGG pathway nann00520
Class: Metabolism > Glycan biosynthesis and metabolism

Modules complete in this genome:
- UDP-Gal biosynthesis, Gal => UDP-Gal (M00554)
- UDP-GlcNAc biosynthesis, prokaryotes, Fru-6P => UDP-GlcNAc (M00909)
- UDP-MurNAc biosynthesis, Fru-6P => UDP-MurNAc (M00995)
- UDP-Galf biosynthesis, UDP-Glc => UDP-Galf (M01004)
